RAB8A: predicted functional interactions
Reactome functional interaction network. Organism: Homo sapiens.

RAB8A has a predicted functional interaction (classifier score) with ACAP2 (0.93), BSG (0.88), CDC42 (0.94), MAP1LC3B (0.89), MYO5B (0.89), RAB10 (0.98), RAB11B (0.95), RAB13 (0.93), RAB1A (0.94), RAB1B (0.97), RAB1C (0.91), RAB3B (0.92), RAB3IL1 (0.92), RAB5A (0.89), RAB5B (0.89), RAB5C (0.89), RAB7A (0.92), RAB8B (0.97), RABIF (0.93), RHOB (0.94), RILPL1 (0.93), RPH3A (0.93), SMCR8 (0.91), SNCA (0.91), STX3 (0.89), SYTL4 (0.93).